Organism: Phyllobacterium phragmitis. Proteins placed by automatic annotation (unreviewed entries).

Sub-pathway: (S)-allantoin from urate
Step 3 of 3: 2-oxo-4-hydroxy-4-carboxy-5-ureidoimidazoline decarboxylase (EC 4.1.1.97). Genes: uraD (C5748_00900, A0A2S9IZ17)
  5-hydroxy-2-oxo-4-ureido-2,5-dihydro-1H-imidazole-5-carboxylate + H(+) = (S)-allantoin + CO2 [RHEA:26301]

Pathway: urate degradation (purine metabolism) in Phyllobacterium phragmitis.
